Organism: Daucus carota
Source: MapMan bin assignment (PLAZA 5.0)

Genes assigned to this bin (6):
DCAR_009292, DCAR_014979, DCAR_017709, DCAR_024582, DCAR_027153, DCAR_030599

MapMan bin: Protein homeostasis > ubiquitin-proteasome system > ubiquitin-fold protein conjugation > ubiquitin conjugation (ubiquitylation) > ubiquitin-ligase E3 activities > RING-domain E3 ligase activities > E3 ubiquitin ligase (LOG2/LUL)
Identifier: 19.2.2.1.4.3.10
Parent bin: Protein homeostasis > ubiquitin-proteasome system > ubiquitin-fold protein conjugation > ubiquitin conjugation (ubiquitylation) > ubiquitin-ligase E3 activities > RING-domain E3 ligase activities
